Lipid IV(A) biosynthesis in Maribacter litoralis

Class: Glycolipid biosynthesis. Proteins placed by automatic annotation (unreviewed entries).

Sub-pathway: lipid IV(A) from (3R)-3-hydroxytetradecanoyl-[acyl-carrier-protein] and UDP-N-acetyl-alpha-D-glucosamine
Step 2 of 6: UDP-3-O-acyl-N-acetylglucosamine deacetylase (EC 3.5.1.108); 3-hydroxyacyl-[acyl-carrier-protein] dehydratase (EC 4.2.1.59). Genes: lpxC (MARI151_60293, A0A653WKP2)
  a UDP-3-O-[(3R)-3-hydroxyacyl]-N-acetyl-alpha-D-glucosamine + H2O = a UDP-3-O-[(3R)-3-hydroxyacyl]-alpha-D-glucosamine + acetate [RHEA:67816]
  a (3R)-hydroxyacyl-[ACP] = a (2E)-enoyl-[ACP] + H2O [RHEA:13097]
Step 6 of 6: tetraacyldisaccharide 4'-kinase (EC 2.7.1.130). Genes: lpxK (MARI151_10548, A0A653N3Y6)
  a lipid A disaccharide + ATP = a lipid IVA + ADP + H(+) [RHEA:67840]
